One subsystem of EMBL GEMs Niabella ginsenosidivorans BS26, a genome-scale metabolic model of Niabella ginsenosidivorans BS26: 7 reactions and 7 genes.
The model file names no subsystems; reactions are grouped by the subsystem or pathway that their identifiers have in BiGG, VMH, KEGG or MetaCyc, so a group may be only a fragment of its pathway.

- Chorismate + H+ + IMP + Phosphoenolpyruvate -> CO2 + 2 Phosphate + Pyruvate + Futalosine in the cytosol. Futalosine synthase, encoded by WP_084490078.1.
- H2O + Futalosine -> Hypoxanthine + De-hypoxanthine futalosine in the cytosol. Futalosine hydrolase (EC 3.2.2.26), encoded by WP_067751254.1.
- 2 S-Adenosyl-L-methionine + 2 Flavodoxin reduced + De-hypoxanthine futalosine -> 2 5'-Deoxyadenosine + 2 Flavodoxin semi oxidized + 2 L-Methionine + Cyclic de-hypoxanthine futalosine in the cytosol. Dehypoxanthinylfutalosine cyclase, encoded by WP_067760016.1 or WP_067761996.1.
- Cyclic de-hypoxanthine futalosine -> 1,4-Dihydroxy-2-naphthoate + D-Glyceraldehyde in the cytosol. 1,4-dihydroxy-6-naphthoate synthase, encoded by WP_067751257.1.
- D-4'-Phosphopantothenate + CTP + L-Cysteine -> N-((R)-4-Phosphopantothenoyl)-L-cysteine + CDP + H+ + Phosphate in the cytosol. Phosphopantothenate-cysteine ligase (EC 6.3.2.5), encoded by WP_067751264.1.
- 2 S-Adenosyl-L-methionine + Coproporphyrinogen III + 2 NADPH + 2 Ferredoxin (oxidized form 4:2) -> 2 CO2 + 2 5'-Deoxyadenosine + 2 H+ + 2 L-Methionine + 2 NADP+ + Protoporphyrinogen IX + 2 Ferredoxin (reduced form 4:2) in the cytosol. Oxygen Independent coproporphyrinogen-III oxidase, encoded by WP_067751305.1.
- 2-C-methyl-D-erythritol 2,4-cyclodiphosphate + H+ + Ferredoxin (reduced form 4:2) -> 1-hydroxy-2-methyl-2-(E)-butenyl 4-diphosphate + H2O + Ferredoxin (oxidized form 4:2) in the cytosol. 2C-methyl-D-erythritol 2,4 cyclodiphosphate dehydratase, no gene assigned.

Subsystem: Vitamins and Cofactor Biosynthesis